Lysine biosynthesis in Dietzia cercidiphylli
Subsystem of 498199.7 (emmamglass/ProbioticsAndWomensHealth), a genome-scale metabolic model of Dietzia cercidiphylli. It holds 11 reactions and 23 genes.
The model file names no subsystems; reactions are grouped by the subsystem or pathway that their identifiers have in BiGG, VMH, KEGG or MetaCyc, so a group may be only a fragment of its pathway.
The model names genes by KEGG entries, such as bpla:bpln_1g24830. These are probably homologs, not this organism's own genes.

1. N-Succinyl-LL-2,6-diaminoheptanedioate amidohydrolase (rxn01973_c), EC 3.5.1.18
   N-Succinyl-L-2,6-diaminopimelate + H2O <=> LL-2,6-Diaminopimelate + Succinate  (cytosol)
   Genes: bpla:bpln_1g24830 or dpc:A6048_10100 or ssr:SALIVB_0305

2. DAPE (rxn27789_c), EC 5.1.1.7
   LL-2,6-Diaminopimelate <=> meso-2,6-Diaminopimelate  (cytosol)
   Genes: dpc:A6048_09015

3. Udp-N-Acetylmuramoyl-L-Alanyl-D-Glutamate:(L)-Meso-2,6-Diaminoheptanedioate Gamma-Ligase (Adp-Forming) (rxn02011_c), EC 6.3.2.13
   meso-2,6-Diaminopimelate + UDP-N-acetylmuramoyl-L-alanyl-D-glutamate + ATP => UDP-N-acetylmuramoyl-L-alanyl-D-gamma-glutamyl-meso-2-6-diaminopimelate + ADP + Phosphate + H+  (cytosol)
   Genes: diz:CT688_06440

4. UDP-N-acetylmuramoyl-L-alanyl-D-glutamyl-meso-2,6-diaminopimeloyl-D-alanyl-D-alanine synthetase (rxn13914_c), EC 6.3.2.10, 6.3.2.15
   Ala-Ala + ATP + UDP-N-acetylmuramoyl-L-alanyl-D-gamma-glutamyl-meso-2-6-diaminopimelate <=> UDP-N-acetylmuramoyl-L-alanyl-D-glutamyl-6-carboxy-L-lysyl-D-alanyl- D-alanine + ADP + Phosphate + H+  (cytosol)
   Genes: slac:SKTS_14590 or hmo:HM1_1592 or diz:CT688_06445 or halk:CUU95_12670

5. DAP-decarboxylase (rxn27788_c), EC 4.1.1.20
   H+ + meso-2,6-Diaminopimelate => CO2 + L-Lysine  (cytosol)
   Genes: alo:CRK58265 or dpc:A6048_09905 or caer:CSV91_01285

6. N6-(L-1,3-Dicarboxypropyl)-L-Lysine:Nad+ Oxidoreductase (L-Lysine-Forming) (rxn00510_c), EC 1.5.1.7
   Saccharopine + H2O + NAD <=> NADH + 2-Oxoglutarate + L-Lysine + H+  (cytosol)
   Genes: msm:MSMEG_4632

7. 2-Aminoadipic Aminotransferase (rxn17384_c), EC 2.6.1.39
   L-2-Aminoadipate + 2-Oxoglutarate <=> 2-Oxoadipate + L-Glutamate  (cytosol)
   Genes: dgi:Desgi_0526 or dai:Desaci_2415 or boa:Bovatus_02363 or abac:LuPra_01103

8. N-Succinyl-L-2,6-Diaminoheptanedioate:2-Oxoglutarate Amino-Transferase (rxn03087_c), EC 2.6.1.17
   2-Oxoglutarate + N-Succinyl-L-2,6-diaminopimelate <=> L-Glutamate + N-Succinyl-L-2-amino-6-oxopimelate  (cytosol)
   Genes: diz:CT688_15250 or dpc:A6048_07100

9. Succinyl-Coa:2,3,4,5-Tetrahydropyridine-2,6-Dicarboxylate N-Succinyltransferase (rxn03031_c), EC 2.3.1.117
   tetrahydrodipicolinate + H2O + Succinyl-CoA <=> N-Succinyl-L-2-amino-6-oxopimelate + CoA  (cytosol)
   Genes: slau:SLA_1436 or dpc:A6048_10105

10. (S)-2,3,4,5-tetrahydropyridine-2,6-dicarboxylate:NAD(P)+ oxidoreductase (rxn27816_c), EC 1.3.1.26
   NAD + tetrahydrodipicolinate <=> Dihydrodipicolinate + NADH + H+  (cytosol)
   Genes: dpc:A6048_14150 or diz:CT688_08905

11. (S)-2,3,4,5-tetrahydropyridine-2,6-dicarboxylate:NAD(P)+ oxidoreductase (rxn27815_c), EC 1.3.1.26
   NADP + tetrahydrodipicolinate <=> NADPH + H+ + Dihydrodipicolinate  (cytosol)
   Genes: dpc:A6048_14150 or diz:CT688_08905

Genes: dgi:Desgi_0526, dai:Desaci_2415, boa:Bovatus_02363, abac:LuPra_01103, bpla:bpln_1g24830, dpc:A6048_10100, ssr:SALIVB_0305, diz:CT688_06440, slac:SKTS_14590, hmo:HM1_1592, diz:CT688_06445, halk:CUU95_12670, slau:SLA_1436, dpc:A6048_10105, dpc:A6048_14150, diz:CT688_08905, dpc:A6048_09015, alo:CRK58265, dpc:A6048_09905, caer:CSV91_01285, diz:CT688_15250, dpc:A6048_07100, msm:MSMEG_4632